Pathway: Purine metabolism - Tepidanaerobacter acetatoxydans Re1
KEGG pathway tae00230
Organism: Tepidanaerobacter acetatoxydans Re1 (Prokaryotes > Bacteria > Clostridia > Tepidanaerobacter)
Genes are placed on KEGG's reference pathway by orthology. The organism may not use every step.
Class: Metabolism > Nucleotide metabolism

## De novo purine biosynthesis, PRPP + glutamine => IMP (module M00048, partly present)
1. 5-Phospho-alpha-D-ribose 1-diphosphate + L-Glutamine => 5-Phosphoribosylamine. 5-Phosphoribosylamine + Diphosphate + L-Glutamate <=> L-Glutamine + 5-Phospho-alpha-D-ribose 1-diphosphate + H2O (R01072, EC 2.4.2.14). Catalysed by amidophosphoribosyltransferase: purF (TepiRe1_1176).
2. 5-Phosphoribosylamine => 5'-Phosphoribosylglycinamide. ATP + 5-Phosphoribosylamine + Glycine <=> ADP + Orthophosphate + 5'-Phosphoribosylglycinamide (R04144, EC 6.3.4.13). Catalysed by phosphoribosylamine---glycine ligase: purD (TepiRe1_1180).
3. 5'-Phosphoribosylglycinamide => 5'-Phosphoribosyl-N-formylglycinamide. 10-Formyltetrahydrofolate + 5'-Phosphoribosylglycinamide <=> Tetrahydrofolate + 5'-Phosphoribosyl-N-formylglycinamide (R04325, EC 2.1.2.2). Catalysed by phosphoribosylglycinamide formyltransferase 1: purN (TepiRe1_1178).
4. 5'-Phosphoribosyl-N-formylglycinamide => 2-(Formamido)-N1-(5'-phosphoribosyl)acetamidine. ATP + 5'-Phosphoribosyl-N-formylglycinamide + L-Glutamine + H2O <=> ADP + Orthophosphate + 2-(Formamido)-N1-(5'-phosphoribosyl)acetamidine + L-Glutamate (R04463, EC 6.3.5.3). Catalysed by phosphoribosylformylglycinamidine synthase subunit PurS: TepiRe1_1173; phosphoribosylformylglycinamidine synthase subunit PurQ / glutaminase: purQ (TepiRe1_1174); phosphoribosylformylglycinamidine synthase subunit PurL: purL (TepiRe1_1175).
5. 2-(Formamido)-N1-(5'-phosphoribosyl)acetamidine => Aminoimidazole ribotide. ATP + 2-(Formamido)-N1-(5'-phosphoribosyl)acetamidine <=> ADP + Orthophosphate + Aminoimidazole ribotide (R04208, EC 6.3.3.1). Catalysed by phosphoribosylformylglycinamidine cyclo-ligase: purM (TepiRe1_1177).
6. Aminoimidazole ribotide => 5-Carboxyamino-1-(5-phospho-D-ribosyl)imidazole. ATP + Aminoimidazole ribotide + HCO3- <=> ADP + Orthophosphate + 5-Carboxyamino-1-(5-phospho-D-ribosyl)imidazole (R07404, EC 6.3.4.18). Catalysed by 5-(carboxyamino)imidazole ribonucleotide synthase: TepiRe1_0419.
7. 5-Carboxyamino-1-(5-phospho-D-ribosyl)imidazole <=> 1-(5-Phospho-D-ribosyl)-5-amino-4-imidazolecarboxylate (R07405, EC 5.4.99.18). Catalysed by 5-(carboxyamino)imidazole ribonucleotide mutase: purE (TepiRe1_0418).
8. 1-(5-Phospho-D-ribosyl)-5-amino-4-imidazolecarboxylate <=> 1-(5'-Phosphoribosyl)-5-amino-4-(N-succinocarboxamide)-imidazole. ATP + 1-(5-Phospho-D-ribosyl)-5-amino-4-imidazolecarboxylate + L-Aspartate <=> ADP + Orthophosphate + 1-(5'-Phosphoribosyl)-5-amino-4-(N-succinocarboxamide)-imidazole (R04591, EC 6.3.2.6). Catalysed by phosphoribosylaminoimidazole-succinocarboxamide synthase: purC (TepiRe1_0244).
9. 1-(5'-Phosphoribosyl)-5-amino-4-(N-succinocarboxamide)-imidazole <=> 1-(5'-Phosphoribosyl)-5-amino-4-imidazolecarboxamide. Reaction R04559. No gene is listed for this step.
10. 1-(5'-Phosphoribosyl)-5-amino-4-imidazolecarboxamide => 1-(5'-Phosphoribosyl)-5-formamido-4-imidazolecarboxamide. 10-Formyltetrahydrofolate + 1-(5'-Phosphoribosyl)-5-amino-4-imidazolecarboxamide <=> Tetrahydrofolate + 1-(5'-Phosphoribosyl)-5-formamido-4-imidazolecarboxamide (R04560, EC 2.1.2.3). Catalysed by phosphoribosylaminoimidazolecarboxamide formyltransferase / IMP cyclohydrolase: purH (TepiRe1_1179).
11. 1-(5'-Phosphoribosyl)-5-formamido-4-imidazolecarboxamide <=> IMP. IMP + H2O <=> 1-(5'-Phosphoribosyl)-5-formamido-4-imidazolecarboxamide (R01127, EC 3.5.4.10). Catalysed by phosphoribosylaminoimidazolecarboxamide formyltransferase / IMP cyclohydrolase: purH.

## Guanine ribonucleotide biosynthesis, IMP => GDP,GTP (module M00050, partly present)
1. IMP => Xanthosine 5'-phosphate. IMP + NAD+ + H2O <=> Xanthosine 5'-phosphate + NADH + H+ (R01130, EC 1.1.1.205). Catalysed by IMP dehydrogenase: guaB (TepiRe1_2354).
2. Xanthosine 5'-phosphate => GMP. ATP + Xanthosine 5'-phosphate + Ammonia <=> AMP + Diphosphate + GMP (R01230, EC 6.3.5.2). Catalysed by GMP synthase (glutamine-hydrolysing): guaA (TepiRe1_1855). Alternatively: ATP + Xanthosine 5'-phosphate + L-Glutamine + H2O <=> AMP + Diphosphate + GMP + L-Glutamate (R01231, EC 6.3.5.2). Catalysed by GMP synthase (glutamine-hydrolysing): guaA.
3. GMP <=> GDP. ATP + GMP <=> ADP + GDP (R00332, EC 2.7.4.8). Catalysed by guanylate kinase: gmk (TepiRe1_1584).
4. GDP <=> GTP. Reaction R00330. No gene is listed for this step.

## Guanine ribonucleotide degradation, GMP => Urate (module M00959, partly present)
1. GMP => Guanosine. GMP + H2O <=> Guanosine + Orthophosphate (R01227, EC 3.1.3.5). Catalysed by 5'/3'-nucleotidase: surE (TepiRe1_1445).
2. Guanosine <=> Guanine. Guanosine + Orthophosphate <=> Guanine + alpha-D-Ribose 1-phosphate (R02147, EC 2.4.2.1). Catalysed by purine-nucleoside phosphorylase: pupG (TepiRe1_2145).
3. Guanine => Xanthine. Reaction R01676. No gene is listed for this step.
4. Xanthine => Urate. Reaction R02103 or R02107. No gene is listed for this step.

## Further reactions
* IMP => Inosine. IMP + H2O <=> Inosine + Orthophosphate (R01126, EC 3.1.3.5). Catalysed by 5'/3'-nucleotidase: surE.
* AMP => Adenosine. AMP + H2O <=> Adenosine + Orthophosphate (R00183, EC 3.1.3.5). Catalysed by 5'/3'-nucleotidase: surE.
* Inosine <=> Hypoxanthine. Inosine + Orthophosphate <=> Hypoxanthine + alpha-D-Ribose 1-phosphate (R01863, EC 2.4.2.1). Catalysed by purine-nucleoside phosphorylase: pupG.
* AMP <=> ADP. ATP + AMP <=> 2 ADP (R00127, EC 2.7.4.3). Catalysed by adenylate kinase: adk (TepiRe1_0223).
* D-Ribose 5-phosphate => 5-Phospho-alpha-D-ribose 1-diphosphate. ATP + D-Ribose 5-phosphate <=> AMP + 5-Phospho-alpha-D-ribose 1-diphosphate (R01049, EC 2.7.6.1). Catalysed by ribose-phosphate pyrophosphokinase: prs (TepiRe1_0094).
* 1-(5'-Phosphoribosyl)-5-amino-4-imidazolecarboxamide <=> 5-Amino-4-imidazolecarboxyamide. 1-(5'-Phosphoribosyl)-5-amino-4-imidazolecarboxamide + Diphosphate <=> 5-Amino-4-imidazolecarboxyamide + 5-Phospho-alpha-D-ribose 1-diphosphate (R04378, EC 2.4.2.7). Catalysed by adenine phosphoribosyltransferase: apt (TepiRe1_1553).
* Hypoxanthine => IMP. IMP + Diphosphate <=> Hypoxanthine + 5-Phospho-alpha-D-ribose 1-diphosphate (R01132, EC 2.4.2.8). Catalysed by hypoxanthine phosphoribosyltransferase: hprT (TepiRe1_2298).
* Adenine <=> Deoxyadenosine. Deoxyadenosine + Orthophosphate <=> Adenine + 2-Deoxy-D-ribose 1-phosphate (R02557, EC 2.4.2.1). Catalysed by purine-nucleoside phosphorylase: pupG.
* dAMP <=> dADP. ATP + dAMP <=> ADP + dADP (R01547, EC 2.7.4.3). Catalysed by adenylate kinase: adk.
* dAMP <=> Deoxyadenosine. dAMP + H2O <=> Deoxyadenosine + Orthophosphate (R02088, EC 3.1.3.5). Catalysed by 5'/3'-nucleotidase: surE.
* Deoxyinosine <=> Hypoxanthine. Deoxyinosine + Orthophosphate <=> Hypoxanthine + 2-Deoxy-D-ribose 1-phosphate (R02748, EC 2.4.2.1). Catalysed by purine-nucleoside phosphorylase: pupG.
* AMP <=> Adenine. AMP + Diphosphate <=> Adenine + 5-Phospho-alpha-D-ribose 1-diphosphate (R00190, EC 2.4.2.7). Catalysed by adenine phosphoribosyltransferase: apt.
* Adenosine <=> Adenine. Adenosine + Orthophosphate <=> Adenine + alpha-D-Ribose 1-phosphate (R01561, EC 2.4.2.1). Catalysed by purine-nucleoside phosphorylase: pupG.
* Xanthine => Xanthosine 5'-phosphate. Xanthosine 5'-phosphate + Diphosphate <=> Xanthine + 5-Phospho-alpha-D-ribose 1-diphosphate (R02142, EC 2.4.2.8). Catalysed by hypoxanthine phosphoribosyltransferase: hprT.
* Xanthosine 5'-phosphate => Xanthosine. Xanthosine 5'-phosphate + H2O <=> Xanthosine + Orthophosphate (R02719, EC 3.1.3.5). Catalysed by 5'/3'-nucleotidase: surE.
* Xanthosine <=> Xanthine. Xanthosine + Orthophosphate <=> Xanthine + alpha-D-Ribose 1-phosphate (R02297, EC 2.4.2.1). Catalysed by purine-nucleoside phosphorylase: pupG.
* ADP => dADP. dADP + Thioredoxin disulfide + H2O <=> Thioredoxin + ADP (R02017, EC 1.17.4.1). Catalysed by ribonucleoside-diphosphate reductase alpha chain: TepiRe1_2363.
* ATP => ADP. ATP + H2O <=> ADP + Orthophosphate (R00086, EC 3.6.1.15). Catalysed by nucleoside-triphosphatase: TepiRe1_0469.
* ATP => AMP. ATP + H2O <=> AMP + Diphosphate (R00087, EC 3.6.1.9). Catalysed by nucleoside triphosphate diphosphatase: TepiRe1_0186.
* ATP => dATP. ATP + Formate <=> dATP + CO2 + H2O (R11634, EC 1.1.98.6). Catalysed by ribonucleoside-triphosphate reductase (formate): TepiRe1_2096.
* Guanine => GMP. GMP + Diphosphate <=> Guanine + 5-Phospho-alpha-D-ribose 1-diphosphate (R01229, EC 2.4.2.8). Catalysed by hypoxanthine phosphoribosyltransferase: hprT.
* GDP => dGDP. dGDP + Thioredoxin disulfide + H2O <=> GDP + Thioredoxin (R02019, EC 1.17.4.1). Catalysed by ribonucleoside-diphosphate reductase alpha chain: TepiRe1_2363.
* dGTP => dGMP. dGTP + H2O <=> dGMP + Diphosphate (R01855, EC 3.6.1.-). Catalysed by XTP/dITP diphosphohydrolase: TepiRe1_0658.
* dGMP <=> Deoxyguanosine. dGMP + H2O <=> Deoxyguanosine + Orthophosphate (R01968, EC 3.1.3.5). Catalysed by 5'/3'-nucleotidase: surE.
* dGMP <=> dGDP. ATP + dGMP <=> ADP + dGDP (R02090, EC 2.7.4.8). Catalysed by guanylate kinase: gmk.
* dZMP => dZDP. dZMP + ATP <=> dZDP + ADP (R12852, EC 2.7.4.8). Catalysed by guanylate kinase: gmk.
* Deoxyguanosine <=> Guanine. Deoxyguanosine + Orthophosphate <=> Guanine + 2-Deoxy-D-ribose 1-phosphate (R01969, EC 2.4.2.1). Catalysed by purine-nucleoside phosphorylase: pupG.
* dGTP => Deoxyguanosine. dGTP + H2O <=> Deoxyguanosine + Triphosphate (R01856, EC 3.1.5.1). Catalysed by dGTPase: TepiRe1_1219.
* GTP => GMP. GTP + H2O <=> GMP + Diphosphate (R00426, EC 3.6.1.9). Catalysed by nucleoside triphosphate diphosphatase: TepiRe1_0186.
* GTP => Guanosine 3'-diphosphate 5'-triphosphate. ATP + GTP <=> AMP + Guanosine 3'-diphosphate 5'-triphosphate (R00429, EC 2.7.6.5). Catalysed by GTP diphosphokinase / guanosine-3',5'-bis(diphosphate) 3'-diphosphatase: rsh (TepiRe1_1552).
* Guanosine 3'-diphosphate 5'-triphosphate <=> Guanosine 3',5'-bis(diphosphate). Guanosine 3'-diphosphate 5'-triphosphate + H2O <=> Guanosine 3',5'-bis(diphosphate) + Orthophosphate (R03409, EC 3.6.1.11, 3.6.1.40). Catalysed by exopolyphosphatase / guanosine-5'-triphosphate,3'-diphosphate pyrophosphatase: TepiRe1_0194.
* Guanosine 3',5'-bis(diphosphate) <=> GDP. Guanosine 3',5'-bis(diphosphate) + H2O <=> GDP + Diphosphate (R00336, EC 3.1.7.2). Catalysed by GTP diphosphokinase / guanosine-3',5'-bis(diphosphate) 3'-diphosphatase: rsh.
* GTP => dGTP. GTP + Formate <=> dGTP + CO2 + H2O (R11633, EC 1.1.98.6). Catalysed by ribonucleoside-triphosphate reductase (formate): TepiRe1_2096.
* ITP => IMP. ITP + H2O <=> IMP + Diphosphate (R00720, EC 3.6.1.66). Catalysed by XTP/dITP diphosphohydrolase: TepiRe1_0658; nucleoside triphosphate diphosphatase: TepiRe1_0186.
* ADP-ribose => D-Ribose 5-phosphate. ADP-ribose + H2O <=> AMP + D-Ribose 5-phosphate (R01054, EC 3.6.1.13, 3.6.1.-). Catalysed by ADP-ribose diphosphatase: nudF (TepiRe1_1495).
* alpha-D-Ribose 1-phosphate <=> D-Ribose 5-phosphate (R01057, EC 5.4.2.2, 5.4.2.7). Catalysed by phosphopentomutase: drm (TepiRe1_2146), yhfW (TepiRe1_2183); phosphomannomutase / phosphoglucomutase: algC (TepiRe1_0713).
* XTP => Xanthosine 5'-phosphate. XTP + H2O <=> Xanthosine 5'-phosphate + Diphosphate (R02720, EC 3.6.1.66). Catalysed by XTP/dITP diphosphohydrolase: TepiRe1_0658.
* dITP => 2'-Deoxyinosine 5'-phosphate. dITP + H2O <=> 2'-Deoxyinosine 5'-phosphate + Diphosphate (R03531, EC 3.6.1.66). Catalysed by XTP/dITP diphosphohydrolase: TepiRe1_0658.
* 2',3'-Cyclic AMP => 3'-AMP. 2',3'-Cyclic AMP + H2O <=> 3'-AMP (R03537, EC 3.1.4.16). Catalysed by 2',3'-cyclic-nucleotide 2'-phosphodiesterase: ymdB (TepiRe1_1409).
* 3'-AMP => Adenosine. 3'-AMP + H2O <=> Adenosine + Orthophosphate (R01562, EC 3.1.3.6). Catalysed by 5'/3'-nucleotidase: surE.
* 2',3'-Cyclic GMP => Guanosine 3'-phosphate. 2',3'-Cyclic GMP + H2O <=> Guanosine 3'-phosphate (R05135, EC 3.1.4.16). Catalysed by 2',3'-cyclic-nucleotide 2'-phosphodiesterase: ymdB.
* Guanosine 3'-phosphate => Guanosine. Guanosine 3'-phosphate + H2O <=> Guanosine + Orthophosphate (R02148, EC 3.1.3.6). Catalysed by 5'/3'-nucleotidase: surE.

## Compounds on the reference map, across all species
ATP; ADP; CO2; Ammonia; AMP; GDP; Glycine; DNA; GTP; RNA; Glyoxylate; 3'-Phosphoadenylyl sulfate; Adenosine 3',5'-bisphosphate; Sulfate; L-Glutamine; ITP; Urea; IDP; D-Ribose 5-phosphate; 5-Phospho-alpha-D-ribose 1-diphosphate; IMP; dATP; GMP; Adenine; Carbamoyl phosphate; dADP; Oxalate; Adenosine; Adenylyl sulfate; Guanine; Hypoxanthine; dGTP; HCO3-; Inosine; ADP-ribose; Deoxyguanosine; dAMP; dGDP; dGMP; Urate; Xanthine; Guanosine; Allantoate; Deoxyadenosine; 3',5'-Cyclic AMP; (S)-Ureidoglycolate; alpha-D-Ribose 1-phosphate; Xanthosine 5'-phosphate; XTP; Oxalureate; 3',5'-Cyclic GMP; Guanosine 3',5'-bis(diphosphate); P1,P4-Bis(5'-adenosyl)tetraphosphate; P1,P4-Bis(5'-guanosyl) tetraphosphate; dIDP; dITP; 3'-AMP; Oxamate; Xanthosine; (S)-Ureidoglycine; (R)(-)-Allantoin; (S)-Allantoin; 2',3'-Cyclic AMP; N-Formiminoglycine; 5-Phosphoribosylamine; Aminoimidazole ribotide; Adenosine tetraphosphate; Inosine 5'-tetraphosphate; N6-(1,2-Dicarboxyethyl)-AMP; 5'-Phosphoribosylglycinamide; 5-Amino-4-imidazolecarboxyamide; 5'-Phosphoribosyl-N-formylglycinamide; P1,P4-Bis(5'-xanthosyl) tetraphosphate; Guanosine 3'-diphosphate 5'-triphosphate; 2-(Formamido)-N1-(5'-phosphoribosyl)acetamidine; 1-(5'-Phosphoribosyl)-5-amino-4-imidazolecarboxamide; 1-(5'-Phosphoribosyl)-5-formamido-4-imidazolecarboxamide; 1-(5-Phospho-D-ribosyl)-5-amino-4-imidazolecarboxylate; 1-(5'-Phosphoribosyl)-5-amino-4-(N-succinocarboxamide)-imidazole; 5-Aminoimidazole; Deoxyinosine; Urate-3-ribonucleoside; 5-Ureido-4-imidazole carboxylate; 5-Amino-4-imidazole carboxylate; Acetyl adenylate; Guanosine 3'-phosphate; 2',3'-Cyclic GMP; Imidazolone; 2'-Deoxyinosine 5'-phosphate; P1,P3-Bis(5'-adenosyl) triphosphate; 5'-Benzoylphosphoadenosine; 5'-Butyrylphosphoinosine; 5-Hydroxyisourate; 5-Hydroxy-2-oxo-4-ureido-2,5-dihydro-1H-imidazole-5-carboxylate; 5-Carboxyamino-1-(5-phospho-D-ribosyl)imidazole; N6-Succino-2-amino-2'-deoxyadenylate; dZMP; dZDP; dZTP; 8-Hydroxyadenine; 2,8-Dihydroxyadenine

## Modules complete in this genome
* PRPP biosynthesis, ribose-5P => PRPP (M00005)

## Related pathways
* Pentose phosphate pathway; Arginine biosynthesis; Alanine, aspartate and glutamate metabolism; Glycine, serine and threonine metabolism; Histidine metabolism; Glyoxylate and dicarboxylate metabolism; Thiamine metabolism; Riboflavin metabolism; Folate biosynthesis
